NAD(+) biosynthesis in Alsobacter soli

Class: Cofactor biosynthesis. Proteins placed by automatic annotation (unreviewed entries).

Sub-pathway: iminoaspartate from L-aspartate (oxidase route)
Step 1 of 1: L-aspartate oxidase (EC 1.4.3.16). Genes: SLNSH_03815 (A0A2T1HXJ7)
  L-aspartate + O2 = iminosuccinate + H2O2 [RHEA:25876]

Sub-pathway: nicotinate D-ribonucleotide from nicotinate
Step 1 of 1: nicotinate phosphoribosyltransferase (EC 6.3.4.21). Genes: pncB (SLNSH_14600, A0A2T1HRF6), SLNSH_08545 (A0A2T1HVE4)
  5-phospho-alpha-D-ribose 1-diphosphate + nicotinate + ATP + H2O = nicotinate beta-D-ribonucleotide + ADP + phosphate + diphosphate [RHEA:36163]

Sub-pathway: quinolinate from iminoaspartate
Step 1 of 1: quinolinate synthase (EC 2.5.1.72). Genes: nadA (SLNSH_03820, A0A2T1HXJ5)
  iminosuccinate + dihydroxyacetone phosphate = quinolinate + phosphate + 2 H2O + H(+) [RHEA:25888]

Sub-pathway: nicotinate D-ribonucleotide from quinolinate
Step 1 of 1: nicotinate-nucleotide diphosphorylase (carboxylating) (EC 2.4.2.19). Genes: nadC (SLNSH_03810, A0A2T1HXS8)
  nicotinate beta-D-ribonucleotide + CO2 + diphosphate = quinolinate + 5-phospho-alpha-D-ribose 1-diphosphate + 2 H(+) [RHEA:12733]

Sub-pathway: deamido-NAD(+) from nicotinate D-ribonucleotide
Step 1 of 1: nicotinate-nucleotide adenylyltransferase (EC 2.7.7.18). Genes: nadD (SLNSH_05800, A0A2T1HWG3)
  nicotinate beta-D-ribonucleotide + ATP + H(+) = deamido-NAD(+) + diphosphate [RHEA:22860]

Sub-pathway: NAD(+) from deamido-NAD(+) (L-Gln route)
Step 1 of 1: NAD(+) synthase (glutamine-hydrolyzing) (EC 6.3.5.1). Genes: nadE (SLNSH_09480, A0A2T1HV01)
  deamido-NAD(+) + L-glutamine + ATP + H2O = L-glutamate + AMP + diphosphate + NAD(+) + H(+) [RHEA:24384]
